Organism: Pseudohalioglobus lutimaris. Proteins placed by automatic annotation (unreviewed entries).

Sub-pathway: phosphatidylglycerol from CDP-diacylglycerol
Step 2 of 2: phosphatidylglycerophosphatase (EC 3.1.3.27). Genes: C0039_11620 (A0A2N5X2E0)
  a 1,2-diacyl-sn-glycero-3-phospho-(1'-sn-glycero-3'-phosphate) + H2O = a 1,2-diacyl-sn-glycero-3-phospho-(1'-sn-glycerol) + phosphate [RHEA:33751]

Pathway: phosphatidylglycerol biosynthesis (phospholipid metabolism) in Pseudohalioglobus lutimaris.
